# RNA polymerase - Bradyrhizobium betae
KEGG pathway bbet03020
Organism: Bradyrhizobium betae (Prokaryotes > Bacteria > Alphaproteobacteria > Bradyrhizobium)
The steps and any description are KEGG's general ones. This genome's genes are matched to them by orthology.
Class: Genetic Information Processing > Transcription

Genes:
  rpoB (F8237_29300): DNA-directed RNA polymerase subunit beta [K03043; EC 2.7.7.6]
  rpoC (F8237_29305): DNA-directed RNA polymerase subunit beta' [K03046; EC 2.7.7.6]
  F8237_29470: DNA-directed RNA polymerase subunit alpha [K03040; EC 2.7.7.6]
  F8237_30530: DNA-directed RNA polymerase subunit omega [K03060; EC 2.7.7.6]
